MapMan bin: Multi-process regulation > ppGpp (hyperphosphorylated guanylate) signalling
Species: Cucumis sativus L.
Database: MapMan bin assignment (PLAZA 5.0)
Identifier: 27.13
Parent bin: Multi-process regulation
Child terms with annotated genes: Multi-process regulation > ppGpp (hyperphosphorylated guanylate) signalling > ppGpp synthetase (CRSH) (1); Multi-process regulation > ppGpp (hyperphosphorylated guanylate) signalling > bifunctional ppGpp synthetase and hydrolase (RSH) (3); Multi-process regulation > ppGpp (hyperphosphorylated guanylate) signalling > ppGpp hydrolase (RSH1) (1)

Multi-process regulation > ppGpp (hyperphosphorylated guanylate) signalling > ppGpp synthetase (CRSH) (1):
CsaV3_3G015600

Multi-process regulation > ppGpp (hyperphosphorylated guanylate) signalling > bifunctional ppGpp synthetase and hydrolase (RSH) (3):
CsaV3_3G031310, CsaV3_UNG227950, CsaV3_7G034440

Multi-process regulation > ppGpp (hyperphosphorylated guanylate) signalling > ppGpp hydrolase (RSH1) (1):
- CsaV3_4G000980
